Alpha-ribazole biosynthesis in Streptomyces natalensis ATCC 27448

Class: Nucleoside biosynthesis. Proteins placed by automatic annotation (unreviewed entries).

Sub-pathway: alpha-ribazole from 5,6-dimethylbenzimidazole
Step 1 of 2: nicotinate-nucleotide--dimethylbenzimidazole phosphoribosyltransferase (EC 2.4.2.21). Genes: cobT (SNA_13015, A0A0D7CMH2), SNA_09065 (A0A0D7CPH0)
  5,6-dimethylbenzimidazole + nicotinate beta-D-ribonucleotide = alpha-ribazole 5'-phosphate + nicotinate + H(+) [RHEA:11196]
